A KEGG organism pathway
Organism: Eucyclogobius newberryi (tidewater goby) (Eukaryotes > Animals > Fishes > other Teleostei)
Projected from a reference pathway through KEGG orthologs, so not all of it need apply to this organism.

## Reactions
Phosphatidylcholine => Linoleate. Phosphatidylcholine + H2O <=> 1-Acyl-sn-glycero-3-phosphocholine + Linoleate (R07064, EC 3.1.1.4). Catalysed by secretory phospholipase A2: pla2g1b (140346889), 140346909, pla2g12b (140351487), pla2g10 (140357660), 140367243, 140368028, pla2g3 (140368049), pla2g12a (140377063), 140377935, proca1 (140380487); phospholipase B1, membrane-associated: plb1 (140370337); cytosolic phospholipase A2: 140345269, 140345285, pla2g4ab (140354154), 140357877; calcium-independent phospholipase A2: pla2g6 (140378271); HRAS-like suppressor 3: 140370479, plaat1l (140381394).

The pathway described above: Linoleic acid metabolism - Eucyclogobius newberryi (tidewater goby)
KEGG pathway eny00591
Class: Metabolism > Lipid metabolism
